Heme O biosynthesis in Chromobacterium paludis

Class: Porphyrin-containing compound metabolism. Proteins placed by automatic annotation (unreviewed entries).

Sub-pathway: heme O from protoheme
Step 1 of 1: heme o synthase (EC 2.5.1.141). Genes: cyoE (FYK34_00140, A0A5C1DBV3), ctaB (FYK34_15670, A0A5C1DJI0)
  heme b + (2E,6E)-farnesyl diphosphate + H2O = Fe(II)-heme o + diphosphate [RHEA:28070]
